Organism: Rattus norvegicus (translated from human by orthology)

Regulation collected from pathway and interaction resources:
Foxp3 regulates transcription of [this gene product] [HTRIdb; PMID 20554955]

Target: A0A8I6ACY0
Identifier: A0A8I6ACY0